Enzyme: Ppm1l
Organism: Mus musculus (translated from human by orthology)
Modification: phosphorylation
Protein name: Protein phosphatase 1L

Substrates and sites (the sources may list a subunit or partner of the modifying enzyme):
Map3k5: Thr845 [SIGNOR; PMID 17456047]